MapMan bin: Lipid metabolism > sphingolipid biosynthesis > sphingoid long-chain base phosphate phosphatase
Species: Hordeum vulgare
Database: MapMan bin assignment (PLAZA 5.0)
Identifier: 5.4.9
Parent bin: Lipid metabolism > sphingolipid biosynthesis

Genes assigned to this bin (1):
- Horvu_MOREX_5H01G644900
